Organism: Medicago truncatula
Source: MapMan bin assignment (PLAZA 5.0)

Genes assigned to this bin (3):
- Medtr5g021180
- Medtr1g023140
- Medtr3g112410

MapMan bin: Protein modification > S-nitrosylation > protein-S-nitrosothiol reductase (TRX5)
Identifier: 18.7.2
Parent bin: Protein modification > S-nitrosylation
